225915.5 (emmamglass/ProbioticsAndWomensHealth): Citrate cycle (TCA cycle)
Organism: Paenibacillus timonensis
8 reactions and 20 genes.
The model file names no subsystems; reactions are grouped by the subsystem or pathway that their identifiers have in BiGG, VMH, KEGG or MetaCyc, so a group may be only a fragment of its pathway.
Gene identifiers with a prefix, such as caba:SBC2_75270, appear to be sequence matches in KEGG and can belong to other species.

1. Complex_II (rxn30643_c), EC 1.3.5.1
   Succinate + Q <=> QH2 + Fumarate  (cytosol)
   Genes: caba:SBC2_75270 or bcr:BCAH187_A0764 or plen:EIM92_08970 or cdrk:B9W14_21255 or plen:EIM92_08965 or pste:PSTEL_09005 or psin:CAK95_26695 or bgj:AWC36_10200 or pud:G9Q38_01750 or dsy:DSY1116 or plut:EI981_23635 or cbe:Cbei_3779 or tsu:Tresu_2509

2. Fumarate Hydratase (rxn33856_c), EC 4.2.1.2
   L-Malate <=> H2O + Fumarate  (cytosol)
   Genes: plut:EI981_19900 or ccv:CCV52592_0433

3. Succinate Thiokinase (rxn28991_c), EC 6.2.1.5
   ATP + CoA + Succinate <=> ADP + Phosphate + Succinyl-CoA  (cytosol)
   Genes: plut:EI981_17890 or plen:EIM92_17915

4. Citrate Synthase (rxn34204_c), EC 2.3.3.1, 2.3.3.16, 2.3.3.3
   H2O + Acetyl-CoA + Oxaloacetate => CoA + H+ + Citrate  (cytosol)
   Genes: plen:EIM92_19570

5. Aconitate Hydratase (rxn33231_c), EC 4.2.1.3, 4.2.1.4
   Citrate <=> H2O + cis-Aconitate  (cytosol)
   Genes: plen:EIM92_00270

6. Aconitate Hydratase, Cytoplasmic, Putative / Citrate Hydro-Lyase/Aconitase, Putative (rxn34304_c), EC 4.2.1.3
   cis-Aconitate + H2O <=> Isocitrate  (cytosol)
   Genes: plen:EIM92_00270

7. Isocitrate:Nadp+ Oxidoreductase (rxn32171_c), EC 1.1.1.42
   Isocitrate + NADP <=> NADPH + H+ + Oxalosuccinate  (cytosol)
   Genes: plut:EI981_19920

8. IDH (ambiguous) (rxn25051_c), EC 1.1.1.42, 4.1.1.-
   Oxalosuccinate + H+ => CO2 + 2-Oxoglutarate  (cytosol)
   Genes: plut:EI981_19920

Genes: caba:SBC2_75270, bcr:BCAH187_A0764, plen:EIM92_08970, cdrk:B9W14_21255, plen:EIM92_08965, pste:PSTEL_09005, psin:CAK95_26695, bgj:AWC36_10200, pud:G9Q38_01750, dsy:DSY1116, plut:EI981_23635, cbe:Cbei_3779, tsu:Tresu_2509, plut:EI981_19920, plut:EI981_19900, ccv:CCV52592_0433, plut:EI981_17890, plen:EIM92_17915, plen:EIM92_00270, plen:EIM92_19570